A KEGG organism pathway
Organism: Bacillus megaterium NBRC 15308 = ATCC 14581 (Prokaryotes > Bacteria > Bacilli > Priestia)
Projected from a reference pathway through KEGG orthologs, so not all of it need apply to this organism.

## Interactions and regulation (reference wiring, genes placed by orthology)
* Key: -> activation, -| inhibition, => induced expression, =| repressed expression, --- binding, -+- dissociation, ..> indirect effect, -/- lost interaction, ... state change.
* Sulfate/Thiosulfate is linked to the complex of cysA + cysW + cysT (relation type not given)
* Orthophosphate is linked to the complex of pstB + pstA + pstC + pstS (relation type not given)
* Teichoic acid is linked to the complex of BG04_3412 [tagH] + BG04_3411 [tagG] (relation type not given)
* Alkanesulfonate is linked to the complex of ssuB + BG04_1706 [ssuC] + BG04_1707 [ssuA] (relation type not given)
* 4-Amino-5-hydroxymethyl-2-methylpyrimidine/N-Formyl-4-amino-5-aminomethyl-2-methylpyrimidine is linked to the complex of BG04_3181 [thiZ] + BG04_3182 [thiX] + BG04_3183 [thiY] (relation type not given)
* L-Aspartate/L-Glutamate/L-Glutamine is linked to the complex of BG04_2602 [peb1A] + BG04_2603 [peb1B]/BG04_2604 [peb1B] + BG04_2601 [peb1C] (relation type not given)
* Sodium cation is linked to the complex of BG04_3512 [natA] + BG04_3513 [natB] (relation type not given)
* Hemine is linked to the complex of BG04_187 [hrtA] + BG04_188 [hrtB] (relation type not given)
* Spermidine/Putrescine is linked to the complex of BG04_2482 [potA] + BG04_2483 [potB] + BG04_2484 [potC] + BG04_2485 [potD] (relation type not given)
* Molybdate is linked to the complex of modB + modA (relation type not given)
* L-Cystine is linked to the complex of tcyC + tcyB + BG04_2836 [tcyA] (relation type not given)
* L-Cystine is linked to the complex of tcyN + tcyM + tcyL + tcyK + tcyJ (relation type not given)
* Bacitracin is linked to the complex of BG04_244 [bceA]/BG04_783 [bceA] + BG04_245 [bceB]/BG04_782 [bceB] (relation type not given)
* L-Arginine/L-Lysine/L-Histidine is linked to the complex of artP + artQ + artM (relation type not given)
* Maltose/Maltodextrin is linked to BG04_2852 [msmX]/BG04_3738 [msmX]/BG04_4776 [msmX] (relation type not given)
* Betaine/Choline/L-Proline is linked to the complex of proV + BG04_3154 [proW]/BG04_3835 [proW] + BG04_3156 [proX]/BG04_3836 [proX] (relation type not given)
* Betaine/Choline/L-Proline is linked to the complex of BG04_839 [opuA] + BG04_838 [opuC] (relation type not given)
* Galactose oligosaccharide/Cyclomaltodextrin/Maltodextrin is linked to BG04_2852 [msmX]/BG04_3738 [msmX]/BG04_4776 [msmX] (relation type not given)
* Melibiose/Raffinose/Isomaltotriose is linked to the complex of BG04_2852 [msmX]/BG04_3738 [msmX]/BG04_4776 [msmX] + BG04_3735 [msmG]/BG04_4780 [msmG]/BG04_5241 [msmG] + BG04_3736 [msmF]/BG04_4779 [msmF]/BG04_5242 [msmF] + BG04_3737 [msmE]/BG04_4778 [msmE]/BG04_5243 [msmE] (relation type not given)
* Lactose/L-Arabinose is linked to the complex of BG04_3224 [lacG] + BG04_3223 [lacF] + BG04_3222 [lacE] (relation type not given)
* Mannitol/D-Sorbitol is linked to BG04_2852 [msmX]/BG04_3738 [msmX]/BG04_4776 [msmX] (relation type not given)
* D-Methionine is linked to the complex of metN + metI + BG04_1987 [metQ] (relation type not given)
* Sucrose/Maltose/alpha,alpha-Trehalose is linked to BG04_2852 [msmX]/BG04_3738 [msmX]/BG04_4776 [msmX] (relation type not given)
* Oligopeptide is linked to the complex of BG04_3000 [oppF] + BG04_2999 [oppD] + BG04_2998 [oppC] + BG04_2997 [oppB] + oppA (relation type not given)
* Dipeptide is linked to the complex of BG04_3768 [dppD] + BG04_3767 [dppC] + BG04_3766 [dppB1] + BG04_3769 [dppE] (relation type not given)
* Nickel(2+) is linked to the complex of nikE + nikD + nikC + nikB + nikA (relation type not given)
* Cellobiose is linked to BG04_2852 [msmX]/BG04_3738 [msmX]/BG04_4776 [msmX] (relation type not given)
* alpha-1,5-L-Arabinobiose/alpha-1,5-L-Arabinotriose/alpha-1,5-L-Arabinotetraose is linked to BG04_2852 [msmX]/BG04_3738 [msmX]/BG04_4776 [msmX] (relation type not given)
* Chitobiose is linked to BG04_2852 [msmX]/BG04_3738 [msmX]/BG04_4776 [msmX] (relation type not given)
* Fe(III)dicitrate is linked to the complex of BG04_3167 [fecB] + BG04_3168 [fecC] + BG04_3170 [fecD] (relation type not given)
* D-Glucose/D-Mannose is linked to BG04_2852 [msmX]/BG04_3738 [msmX]/BG04_4776 [msmX] (relation type not given)
* Adenosine/Inosine/Uridine is linked to the complex of BG04_1048 [bmpA] + BG04_1045 [nupC] + ccmA + BG04_1046 [nupB] (relation type not given)
* Zinc cation is linked to the complex of BG04_1523 [znuC] + BG04_1522 [znuB] + BG04_1866 [znuA] (relation type not given)
* AI-2/D-Ribose/D-Xylose is linked to the complex of ccmA + BG04_3218 [rbsC] + BG04_3219 [rbsB] (relation type not given)
* Biotin is linked to BG04_2827 [bioY]/BG04_3122 [bioY]/BG04_4943 [bioY] (relation type not given)
* Biotin is linked to the complex of BG04_2440 [ecfT] + BG04_2438 [ecfA1] + BG04_2827 [bioY]/BG04_3122 [bioY]/BG04_4943 [bioY] + BG04_2439 [ecfA2] (relation type not given)
* sn-Glycerol 3-phosphate is linked to the complex of BG04_2753 [ugpC] + BG04_2755 [ugpE] + BG04_2754 [ugpA] + BG04_2756 [ugpB] (relation type not given)

## Genes
* BG04_4426: sulfate ABC transporter, sulfate-binding family protein [K23163]
* cysT (BG04_4427): sulfate ABC transporter, permease protein CysT [K02046]
* cysW (BG04_4428): sulfate ABC transporter, permease protein CysW [K02047]
* cysA (BG04_4429): sulfate ABC transporter, ATP-binding family protein [K02045; EC 7.3.2.3]
* BG04_1707: ABC transporter, substrate-binding, aliphatic sulfonates family protein [K15553]
* BG04_1706: binding--dependent transport system inner membrane component family protein [K15554]
* ssuB (BG04_1708): aliphatic sulfonates import ATP-binding protein SsuB [K15555; EC 7.6.2.14]
* BG04_3183: NMT1/THI5 like family protein [K15598]
* BG04_3182: binding--dependent transport system inner membrane component family protein [K15599]
* BG04_3181: ABC transporter family protein [K15600]
* modA (BG04_2033): molybdate ABC transporter, periplasmic molybdate-binding protein [K02020]
* modB (BG04_2034): molybdate ABC transporter, permease protein [K02018]
* BG04_2485: bacterial extracellular solute-binding family protein [K11069]
* BG04_2484: binding--dependent transport system inner membrane component family protein [K11070]
* BG04_2483: binding--dependent transport system inner membrane component family protein [K11071]
* BG04_2482: polyamine ABC transporter, ATP-binding family protein [K11072; EC 7.6.2.11]
* BG04_3156: substrate binding domain of ABC-type glycine betaine transport system family protein [K02002]
* BG04_3836: substrate binding domain of ABC-type glycine betaine transport system family protein [K02002]
* BG04_3154: binding--dependent transport system inner membrane component family protein [K02001]
* BG04_3835: binding--dependent transport system inner membrane component family protein [K02001]
* proV (BG04_3155): glycine betaine/L-proline transport ATP binding subunit [K02000; EC 7.6.2.9]
* proV (BG04_3834): glycine betaine/L-proline transport ATP binding subunit [K02000; EC 7.6.2.9]
* BG04_838: binding--dependent transport system inner membrane component family protein [K05845, K05846]
* BG04_839: ABC transporter family protein [K05847; EC 7.6.2.9]
* BG04_2852: ABC transporter family protein [K10112; EC 7.5.2.-]
* BG04_3738: ABC transporter family protein [K10112; EC 7.5.2.-]
* BG04_4776: ABC transporter family protein [K10112; EC 7.5.2.-]
* BG04_3737: bacterial extracellular solute-binding family protein [K10117]
* BG04_4778: bacterial extracellular solute-binding family protein [K10117]
* BG04_5243: bacterial extracellular solute-binding family protein [K10117]
* BG04_3736: binding--dependent transport system inner membrane component family protein [K10118]
* BG04_4779: binding--dependent transport system inner membrane component family protein [K10118]
* BG04_5242: binding--dependent transport system inner membrane component family protein [K10118]
* BG04_3735: binding--dependent transport system inner membrane component family protein [K10119]
* BG04_4780: binding--dependent transport system inner membrane component family protein [K10119]
* BG04_5241: binding--dependent transport system inner membrane component family protein [K10119]
* BG04_3222: bacterial extracellular solute-binding family protein [K10188]
* BG04_3223: binding--dependent transport system inner membrane component family protein [K10189]
* BG04_3224: binding--dependent transport system inner membrane component family protein [K10190]
* BG04_1048: basic membrane family protein [K07335]
* BG04_1046: branched-chain amino acid transport system / permease component family protein [K23535]
* BG04_1045: branched-chain amino acid transport system / permease component family protein [K23536]
* ccmA (BG04_1047): heme ABC exporter, ATP-binding protein CcmA [K23537]
* BG04_3219: periplasmic binding s and sugar binding domain of LacI family protein [K10439]
* BG04_3218: branched-chain amino acid transport system / permease component family protein [K10440]
* ccmA (BG04_3217): heme ABC exporter, ATP-binding protein CcmA [K10441; EC 7.5.2.7]
* rbsD (BG04_3216): D-ribose pyranase [K06726; EC 5.4.99.62]
* BG04_2756: bacterial extracellular solute-binding family protein [K05813]
* BG04_2754: binding--dependent transport system inner membrane component family protein [K05814]
* BG04_2755: binding--dependent transport system inner membrane component family protein [K05815]
* BG04_2753: ABC transporter family protein [K05816; EC 7.6.2.10]
* pstS (BG04_1615): phosphate binding family protein [K02040]
* pstC (BG04_1614): phosphate ABC transporter, permease protein PstC [K02037]
* pstA (BG04_1613): phosphate ABC transporter, permease protein PstA [K02038]
* pstB (BG04_1504): phosphate ABC transporter, ATP-binding protein [K02036; EC 7.3.2.1]
* BG04_2602: bacterial extracellular solute-binding s, 3 family protein [K10039]
* BG04_2603: amino ABC transporter, permease, 3-TM region, His/Glu/Gln/Arg/opine family domain protein [K10040]
* BG04_2604: amino ABC transporter, permease, 3-TM region, His/Glu/Gln/Arg/opine family domain protein [K10040]
* BG04_2601: ABC transporter family protein [K10041; EC 7.4.2.1]
* BG04_2836: bacterial extracellular solute-binding s, 3 family protein [K02424]
* tcyB (BG04_2835): L-cystine transport system permease protein tcyB [K10009]
* tcyC (BG04_2834): L-cystine import ATP-binding protein TcyC [K10010; EC 7.4.2.1]
* tcyJ (BG04_5310): L-cystine-binding protein tcyJ [K16956]
* tcyK (BG04_4368): L-cystine-binding protein tcyK [K16957]
* tcyL (BG04_4369): L-cystine transport system permease protein tcyL [K16958]
* tcyM (BG04_4370): L-cystine transport system permease protein tcyM [K16959]
* tcyN (BG04_4371): L-cystine import ATP-binding protein TcyN [K16960; EC 7.4.2.1]
* artP (BG04_1350): arginine-binding extracellular protein ArtP [K23059]
* artQ (BG04_1349): arginine transport system permease protein ArtQ [K17077]
* artM (BG04_1348): arginine transport ATP-binding protein ArtM [K23060; EC 7.4.2.1]
* BG04_1987: NLPA lipofamily protein [K02073]
* metI (BG04_1988): methionine import system permease protein metI [K02072]
* metN (BG04_1989): methionine import ATP-binding protein MetN [K02071]
* oppA (BG04_2996): oligopeptide-binding protein oppA [K15580]
* BG04_2997: binding--dependent transport system inner membrane component family protein [K15581]
* BG04_2998: binding--dependent transport system inner membrane component family protein [K15582]
* BG04_2999: hypothetical protein [K15583]
* BG04_3000: hypothetical protein [K10823]
* BG04_3769: bacterial extracellular solute-binding s, 5 Middle family protein [K16199]
* BG04_3766: binding--dependent transport system inner membrane component family protein [K16200]
* BG04_3767: binding--dependent transport system inner membrane component family protein [K16201]
* BG04_3768: hypothetical protein [K16202]
* nikA (BG04_4024): nickel ABC transporter, nickel/metallophore periplasmic binding protein [K15584]
* nikB (BG04_4025): nickel ABC transporter, permease subunit NikB [K15585]
* nikC (BG04_4026): nickel ABC transporter, permease subunit NikC [K15586]
* nikD (BG04_4027): nickel import ATP-binding protein NikD [K15587; EC 7.2.2.11]
* nikE (BG04_4028): nickel import ATP-binding protein NikE [K10824; EC 7.2.2.11]
* BG04_3167: putative ABC transporter substrate-binding lipoprotein yhfQ [K23181]
* BG04_3170: fecCD transport family protein [K23182]
* BG04_3168: fecCD transport family protein [K23183]
* BG04_1866: periplasmic solute binding family protein [K09815]
* BG04_1522: ABC 3 transport family protein [K09816]
* BG04_1523: ABC transporter family protein [K09817; EC 7.2.2.20]
* BG04_2827: bioY family protein [K03523]
* BG04_3122: bioY family protein [K03523]
* BG04_4943: bioY family protein [K03523]
* BG04_2440: cobalt transport family protein [K16785]
* BG04_2438: ABC transporter family protein [K16786; EC 7.-.-.-]
* BG04_2439: ABC transporter family protein [K16787; EC 7.-.-.-]
* BG04_3411: ABC-2 type transporter family protein [K09692]
* BG04_3412: ABC transporter family protein [K09693; EC 7.5.2.4]
* BG04_3513: ABC-2 transporter family protein [K09696]
* BG04_3512: ABC transporter family protein [K09697; EC 7.2.2.4]
* BG04_188: ftsX-like permease family protein [K09813]
* BG04_187: ABC transporter family protein [K09814; EC 7.6.2.-]
* BG04_245: ftsX-like permease family protein [K11632]
* BG04_782: ftsX-like permease family protein [K11632]
* BG04_244: ABC transporter family protein [K11631]
* BG04_783: ABC transporter family protein [K11631]
* BG04_4434: ABC-2 transporter family protein [K20460]
* BG04_4435: ABC-2 transporter family protein [K20461]
* BG04_4433: ABC transporter family protein [K20459]
* ftsX (BG04_2082): cell division protein ftsX [K09811]
* ftsE (BG04_2083): cell division ATP-binding protein FtsE [K09812]
* BG04_4642: putative membrane protein [K16919]
* BG04_4641: ABC transporter family protein [K16921]
* BG04_1004: ABC transporter family protein [K18889]
* BG04_3631: ABC transporter family protein [K18889]
* BG04_1003: ABC transporter family protein [K18890]
* BG04_3632: ABC transporter family protein [K18890]
* BG04_5510: ABC transporter family protein [K18104; EC 7.6.2.2]
* BG04_3200: ABC transporter family protein [K18887]
* BG04_3199: ABC transporter family protein [K18888]
* cydC (BG04_2222): thiol reductant ABC exporter, CydC subunit [K16012]
* cydD (BG04_2223): thiol reductant ABC exporter, CydD subunit [K16013]
* BG04_5239: miro-like family protein [K18231]
* BG04_5997: ABC transporter family protein [K18231]

Name of this pathway: ABC transporters - Bacillus megaterium NBRC 15308 = ATCC 14581
KEGG pathway bmeg02010
Class: Environmental Information Processing > Membrane transport

The ATP-binding cassette (ABC) transporters form one of the largest known protein families, and are widespread in bacteria, archaea, and eukaryotes. They couple ATP hydrolysis to active transport of a wide variety of substrates such as ions, sugars, lipids, sterols, peptides, proteins, and drugs. The structure of a prokaryotic ABC transporter usually consists of three components; typically two integral membrane proteins each having six transmembrane segments, two peripheral proteins that bind and hydrolyze ATP, and a periplasmic (or lipoprotein) substrate-binding protein. Many of the genes for the three components form operons as in fact observed in many bacterial and archaeal genomes. On the other hand, in a typical eukaryotic ABC transporter, the membrane spanning protein and the ATP-binding protein are fused, forming a multi-domain protein with the membrane-spanning domain (MSD) and the nucleotide-binding domain (NBD).
